MapMan bin: Cellular respiration > oxidative phosphorylation > ATP synthase complex > assembly
Species: Allium sativum
Database: MapMan bin assignment (PLAZA 5.0)
Identifier: 2.4.6.3
Parent bin: Cellular respiration > oxidative phosphorylation > ATP synthase complex
Child terms with annotated genes: Cellular respiration > oxidative phosphorylation > ATP synthase complex > assembly > chaperone (ATP10) (4); Cellular respiration > oxidative phosphorylation > ATP synthase complex > assembly > chaperone (ATP11) (1); Cellular respiration > oxidative phosphorylation > ATP synthase complex > assembly > chaperone (ATP12) (2)

Cellular respiration > oxidative phosphorylation > ATP synthase complex > assembly > chaperone (ATP10) (4):
- Asa2G06833
- Asa4G02635
- Asa6G01358
- Asa8G05596

Cellular respiration > oxidative phosphorylation > ATP synthase complex > assembly > chaperone (ATP11) (1):
- Asa8G02062

Cellular respiration > oxidative phosphorylation > ATP synthase complex > assembly > chaperone (ATP12) (2):
Asa8G00412, Asa2G01821
